Organism: Alectura lathami. Proteins placed by automatic annotation (unreviewed entries).

Member: protein xylosyltransferase (EC 2.4.2.26). Genes: Xylt2 (ALELAT_R07551, A0A7L0WVL0), Xylt1 (ALELAT_R10079, A0A7L0WXH0)
  L-seryl-[protein] + UDP-alpha-D-xylose = 3-O-(beta-D-xylosyl)-L-seryl-[protein] + UDP + H(+) [RHEA:50192]

Pathway: chondroitin sulfate biosynthesis (glycan metabolism) in Alectura lathami.
